Organism: Musa acuminata
Source: PlantRegMap (part 3 of 10)
Method: promoter scan with the factor's binding motif, no further support

Genes with the motif in their promoter, continued:
GSMUA_Achr1G11950_001, GSMUA_Achr1G11960_001, GSMUA_Achr1G11970_001, GSMUA_Achr1G11980_001, GSMUA_Achr1G12030_001, GSMUA_Achr1G12112_001, GSMUA_Achr1G12130_001, GSMUA_Achr1G12160_001, GSMUA_Achr1G12170_001, GSMUA_Achr1G12230_001, GSMUA_Achr1G12260_001, GSMUA_Achr1G12322_001, GSMUA_Achr1G12340_001, GSMUA_Achr1G12350_001, GSMUA_Achr1G12390_001, GSMUA_Achr1G12400_001, GSMUA_Achr1G12430_001, GSMUA_Achr1G12450_001, GSMUA_Achr1G12460_001, GSMUA_Achr1G12590_001, GSMUA_Achr1G12600_001, GSMUA_Achr1G12610_001, GSMUA_Achr1G12670_001, GSMUA_Achr1G12680_001, GSMUA_Achr1G12700_001,
GSMUA_Achr1G12800_001, GSMUA_Achr1G12830_001, GSMUA_Achr1G12840_001, GSMUA_Achr1G12870_001, GSMUA_Achr1G12880_001, GSMUA_Achr1G12940_001, GSMUA_Achr1G13000_001, GSMUA_Achr1G13010_001, GSMUA_Achr1G13030_001, GSMUA_Achr1G13040_001, GSMUA_Achr1G13050_001, GSMUA_Achr1G13090_001, GSMUA_Achr1G13100_001, GSMUA_Achr1G13190_001, GSMUA_Achr1G13200_001, GSMUA_Achr1G13220_001, GSMUA_Achr1G13240_001, GSMUA_Achr1G13330_001, GSMUA_Achr1G13350_001, GSMUA_Achr1G13380_001, GSMUA_Achr1G13400_001, GSMUA_Achr1G13420_001, GSMUA_Achr1G13540_001, GSMUA_Achr1G13550_001, GSMUA_Achr1G13630_001,
GSMUA_Achr1G13640_001, GSMUA_Achr1G13650_001, GSMUA_Achr1G13660_001, GSMUA_Achr1G13670_001, GSMUA_Achr1G13700_001, GSMUA_Achr1G13720_001, GSMUA_Achr1G13750_001, GSMUA_Achr1G13800_001, GSMUA_Achr1G13860_001, GSMUA_Achr1G13900_001, GSMUA_Achr1G13920_001, GSMUA_Achr1G13930_001, GSMUA_Achr1G13940_001, GSMUA_Achr1G13970_001, GSMUA_Achr1G14030_001, GSMUA_Achr1G14060_001, GSMUA_Achr1G14080_001, GSMUA_Achr1G14082_001, GSMUA_Achr1G14090_001, GSMUA_Achr1G14100_001, GSMUA_Achr1G14130_001, GSMUA_Achr1G14150_001, GSMUA_Achr1G14200_001, GSMUA_Achr1G14210_001, GSMUA_Achr1G14220_001,
GSMUA_Achr1G14290_001, GSMUA_Achr1G14310_001, GSMUA_Achr1G14360_001, GSMUA_Achr1G14370_001, GSMUA_Achr1G14390_001, GSMUA_Achr1G14420_001, GSMUA_Achr1G14430_001, GSMUA_Achr1G14450_001, GSMUA_Achr1G14480_001, GSMUA_Achr1G14500_001, GSMUA_Achr1G14520_001, GSMUA_Achr1G14560_001, GSMUA_Achr1G14570_001, GSMUA_Achr1G14660_001, GSMUA_Achr1G14680_001, GSMUA_Achr1G14692_001, GSMUA_Achr1G14720_001, GSMUA_Achr1G14750_001, GSMUA_Achr1G14760_001, GSMUA_Achr1G14770_001, GSMUA_Achr1G14790_001, GSMUA_Achr1G14800_001, GSMUA_Achr1G14840_001, GSMUA_Achr1G14880_001, GSMUA_Achr1G14930_001,
GSMUA_Achr1G14940_001, GSMUA_Achr1G14990_001, GSMUA_Achr1G15000_001, GSMUA_Achr1G15010_001, GSMUA_Achr1G15070_001, GSMUA_Achr1G15080_001, GSMUA_Achr1G15090_001, GSMUA_Achr1G15100_001, GSMUA_Achr1G15110_001, GSMUA_Achr1G15150_001, GSMUA_Achr1G15160_001, GSMUA_Achr1G15170_001, GSMUA_Achr1G15220_001, GSMUA_Achr1G15350_001, GSMUA_Achr1G15360_001, GSMUA_Achr1G15390_001, GSMUA_Achr1G15410_001, GSMUA_Achr1G15480_001, GSMUA_Achr1G15490_001, GSMUA_Achr1G15540_001, GSMUA_Achr1G15560_001, GSMUA_Achr1G15590_001, GSMUA_Achr1G15620_001, GSMUA_Achr1G15630_001, GSMUA_Achr1G15720_001,
GSMUA_Achr1G15770_001, GSMUA_Achr1G15810_001, GSMUA_Achr1G15813_001, GSMUA_Achr1G15850_001, GSMUA_Achr1G15880_001, GSMUA_Achr1G15890_001, GSMUA_Achr1G15910_001, GSMUA_Achr1G15920_001, GSMUA_Achr1G15930_001, GSMUA_Achr1G15950_001, GSMUA_Achr1G15990_001, GSMUA_Achr1G16040_001, GSMUA_Achr1G16050_001, GSMUA_Achr1G16070_001, GSMUA_Achr1G16110_001, GSMUA_Achr1G16160_001, GSMUA_Achr1G16170_001, GSMUA_Achr1G16180_001, GSMUA_Achr1G16240_001, GSMUA_Achr1G16250_001, GSMUA_Achr1G16280_001, GSMUA_Achr1G16290_001, GSMUA_Achr1G16292_001, GSMUA_Achr1G16300_001, GSMUA_Achr1G16310_001,
GSMUA_Achr1G16350_001, GSMUA_Achr1G16360_001, GSMUA_Achr1G16380_001, GSMUA_Achr1G16390_001, GSMUA_Achr1G16420_001, GSMUA_Achr1G16470_001, GSMUA_Achr1G16480_001, GSMUA_Achr1G16520_001, GSMUA_Achr1G16540_001, GSMUA_Achr1G16610_001, GSMUA_Achr1G16650_001, GSMUA_Achr1G16670_001, GSMUA_Achr1G16680_001, GSMUA_Achr1G16720_001, GSMUA_Achr1G16730_001, GSMUA_Achr1G16750_001, GSMUA_Achr1G16810_001, GSMUA_Achr1G16820_001, GSMUA_Achr1G16870_001, GSMUA_Achr1G16910_001, GSMUA_Achr1G16970_001, GSMUA_Achr1G16980_001, GSMUA_Achr1G17000_001, GSMUA_Achr1G17040_001, GSMUA_Achr1G17070_001,
GSMUA_Achr1G17080_001, GSMUA_Achr1G17130_001, GSMUA_Achr1G17150_001, GSMUA_Achr1G17210_001, GSMUA_Achr1G17240_001, GSMUA_Achr1G17280_001, GSMUA_Achr1G17300_001, GSMUA_Achr1G17350_001, GSMUA_Achr1G17370_001, GSMUA_Achr1G17390_001, GSMUA_Achr1G17410_001, GSMUA_Achr1G17440_001, GSMUA_Achr1G17460_001, GSMUA_Achr1G17470_001, GSMUA_Achr1G17480_001, GSMUA_Achr1G17500_001, GSMUA_Achr1G17520_001, GSMUA_Achr1G17530_001, GSMUA_Achr1G17590_001, GSMUA_Achr1G17670_001, GSMUA_Achr1G17680_001, GSMUA_Achr1G17690_001, GSMUA_Achr1G17750_001, GSMUA_Achr1G17772_001, GSMUA_Achr1G17773_001,
GSMUA_Achr1G17790_001, GSMUA_Achr1G17840_001, GSMUA_Achr1G17850_001, GSMUA_Achr1G17880_001, GSMUA_Achr1G17890_001, GSMUA_Achr1G17910_001, GSMUA_Achr1G17920_001, GSMUA_Achr1G17930_001, GSMUA_Achr1G17940_001, GSMUA_Achr1G17960_001, GSMUA_Achr1G17970_001, GSMUA_Achr1G17980_001, GSMUA_Achr1G18020_001, GSMUA_Achr1G18100_001, GSMUA_Achr1G18120_001, GSMUA_Achr1G18140_001, GSMUA_Achr1G18180_001, GSMUA_Achr1G18220_001, GSMUA_Achr1G18230_001, GSMUA_Achr1G18260_001, GSMUA_Achr1G18330_001, GSMUA_Achr1G18340_001, GSMUA_Achr1G18350_001, GSMUA_Achr1G18380_001, GSMUA_Achr1G18410_001,
GSMUA_Achr1G18440_001, GSMUA_Achr1G18490_001, GSMUA_Achr1G18530_001, GSMUA_Achr1G18540_001, GSMUA_Achr1G18550_001, GSMUA_Achr1G18560_001, GSMUA_Achr1G18570_001, GSMUA_Achr1G18610_001, GSMUA_Achr1G18640_001, GSMUA_Achr1G18650_001, GSMUA_Achr1G18660_001, GSMUA_Achr1G18662_001, GSMUA_Achr1G18690_001, GSMUA_Achr1G18700_001, GSMUA_Achr1G18760_001, GSMUA_Achr1G18770_001, GSMUA_Achr1G18810_001, GSMUA_Achr1G18820_001, GSMUA_Achr1G18860_001, GSMUA_Achr1G18870_001, GSMUA_Achr1G18910_001, GSMUA_Achr1G18920_001, GSMUA_Achr1G18940_001, GSMUA_Achr1G18950_001, GSMUA_Achr1G18980_001,
GSMUA_Achr1G19000_001, GSMUA_Achr1G19010_001, GSMUA_Achr1G19040_001, GSMUA_Achr1G19070_001, GSMUA_Achr1G19100_001, GSMUA_Achr1G19110_001, GSMUA_Achr1G19150_001, GSMUA_Achr1G19160_001, GSMUA_Achr1G19180_001, GSMUA_Achr1G19240_001, GSMUA_Achr1G19250_001, GSMUA_Achr1G19270_001, GSMUA_Achr1G19420_001, GSMUA_Achr1G19430_001, GSMUA_Achr1G19450_001, GSMUA_Achr1G19460_001, GSMUA_Achr1G19470_001, GSMUA_Achr1G19520_001, GSMUA_Achr1G19580_001, GSMUA_Achr1G19590_001, GSMUA_Achr1G19600_001, GSMUA_Achr1G19630_001, GSMUA_Achr1G19650_001, GSMUA_Achr1G19690_001, GSMUA_Achr1G19700_001,
GSMUA_Achr1G19710_001, GSMUA_Achr1G19740_001, GSMUA_Achr1G19770_001, GSMUA_Achr1G19790_001, GSMUA_Achr1G19810_001, GSMUA_Achr1G19830_001, GSMUA_Achr1G19840_001, GSMUA_Achr1G19850_001, GSMUA_Achr1G19860_001, GSMUA_Achr1G19870_001, GSMUA_Achr1G19890_001, GSMUA_Achr1G19900_001, GSMUA_Achr1G19930_001, GSMUA_Achr1G19990_001, GSMUA_Achr1G20000_001, GSMUA_Achr1G20020_001, GSMUA_Achr1G20030_001, GSMUA_Achr1G20070_001, GSMUA_Achr1G20080_001, GSMUA_Achr1G20090_001, GSMUA_Achr1G20100_001, GSMUA_Achr1G20140_001, GSMUA_Achr1G20150_001, GSMUA_Achr1G20220_001, GSMUA_Achr1G20230_001,
GSMUA_Achr1G20260_001, GSMUA_Achr1G20270_001, GSMUA_Achr1G20280_001, GSMUA_Achr1G20310_001, GSMUA_Achr1G20430_001, GSMUA_Achr1G20470_001, GSMUA_Achr1G20500_001, GSMUA_Achr1G20520_001, GSMUA_Achr1G20540_001, GSMUA_Achr1G20550_001, GSMUA_Achr1G20560_001, GSMUA_Achr1G20600_001, GSMUA_Achr1G20630_001, GSMUA_Achr1G20690_001, GSMUA_Achr1G20720_001, GSMUA_Achr1G20740_001, GSMUA_Achr1G20770_001, GSMUA_Achr1G20772_001, GSMUA_Achr1G20780_001, GSMUA_Achr1G20790_001, GSMUA_Achr1G20800_001, GSMUA_Achr1G20810_001, GSMUA_Achr1G20870_001, GSMUA_Achr1G20890_001, GSMUA_Achr1G20920_001,
GSMUA_Achr1G20930_001, GSMUA_Achr1G20950_001, GSMUA_Achr1G20960_001, GSMUA_Achr1G20980_001, GSMUA_Achr1G20990_001, GSMUA_Achr1G21000_001, GSMUA_Achr1G21030_001, GSMUA_Achr1G21040_001, GSMUA_Achr1G21070_001, GSMUA_Achr1G21130_001, GSMUA_Achr1G21140_001, GSMUA_Achr1G21170_001, GSMUA_Achr1G21180_001, GSMUA_Achr1G21190_001, GSMUA_Achr1G21220_001, GSMUA_Achr1G21230_001, GSMUA_Achr1G21240_001, GSMUA_Achr1G21260_001, GSMUA_Achr1G21270_001, GSMUA_Achr1G21290_001, GSMUA_Achr1G21300_001, GSMUA_Achr1G21330_001, GSMUA_Achr1G21340_001, GSMUA_Achr1G21370_001, GSMUA_Achr1G21380_001,
GSMUA_Achr1G21410_001, GSMUA_Achr1G21440_001, GSMUA_Achr1G21480_001, GSMUA_Achr1G21540_001, GSMUA_Achr1G21550_001, GSMUA_Achr1G21600_001, GSMUA_Achr1G21630_001, GSMUA_Achr1G21650_001, GSMUA_Achr1G21700_001, GSMUA_Achr1G21710_001, GSMUA_Achr1G21740_001, GSMUA_Achr1G21790_001, GSMUA_Achr1G21820_001, GSMUA_Achr1G21830_001, GSMUA_Achr1G21860_001, GSMUA_Achr1G21880_001, GSMUA_Achr1G21890_001, GSMUA_Achr1G21940_001, GSMUA_Achr1G21942_001, GSMUA_Achr1G21950_001, GSMUA_Achr1G21960_001, GSMUA_Achr1G21970_001, GSMUA_Achr1G22000_001, GSMUA_Achr1G22010_001, GSMUA_Achr1G22030_001,
GSMUA_Achr1G22040_001, GSMUA_Achr1G22060_001, GSMUA_Achr1G22090_001, GSMUA_Achr1G22100_001, GSMUA_Achr1G22130_001, GSMUA_Achr1G22150_001, GSMUA_Achr1G22230_001, GSMUA_Achr1G22250_001, GSMUA_Achr1G22270_001, GSMUA_Achr1G22300_001, GSMUA_Achr1G22310_001, GSMUA_Achr1G22390_001, GSMUA_Achr1G22400_001, GSMUA_Achr1G22410_001, GSMUA_Achr1G22450_001, GSMUA_Achr1G22470_001, GSMUA_Achr1G22490_001, GSMUA_Achr1G22500_001, GSMUA_Achr1G22510_001, GSMUA_Achr1G22520_001, GSMUA_Achr1G22530_001, GSMUA_Achr1G22540_001, GSMUA_Achr1G22550_001, GSMUA_Achr1G22570_001, GSMUA_Achr1G22600_001,
GSMUA_Achr1G22620_001, GSMUA_Achr1G22640_001, GSMUA_Achr1G22750_001, GSMUA_Achr1G22760_001, GSMUA_Achr1G22790_001, GSMUA_Achr1G22800_001, GSMUA_Achr1G22830_001, GSMUA_Achr1G22840_001, GSMUA_Achr1G22880_001, GSMUA_Achr1G22920_001, GSMUA_Achr1G22940_001, GSMUA_Achr1G22970_001, GSMUA_Achr1G23000_001, GSMUA_Achr1G23010_001, GSMUA_Achr1G23020_001, GSMUA_Achr1G23080_001, GSMUA_Achr1G23090_001, GSMUA_Achr1G23110_001, GSMUA_Achr1G23140_001, GSMUA_Achr1G23200_001, GSMUA_Achr1G23220_001, GSMUA_Achr1G23260_001, GSMUA_Achr1G23330_001, GSMUA_Achr1G23340_001, GSMUA_Achr1G23350_001,
GSMUA_Achr1G23360_001, GSMUA_Achr1G23370_001, GSMUA_Achr1G23400_001, GSMUA_Achr1G23420_001, GSMUA_Achr1G23430_001, GSMUA_Achr1G23440_001, GSMUA_Achr1G23470_001, GSMUA_Achr1G23480_001, GSMUA_Achr1G23510_001, GSMUA_Achr1G23540_001, GSMUA_Achr1G23560_001, GSMUA_Achr1G23570_001, GSMUA_Achr1G23580_001, GSMUA_Achr1G23600_001, GSMUA_Achr1G23610_001, GSMUA_Achr1G23630_001, GSMUA_Achr1G23650_001, GSMUA_Achr1G23670_001, GSMUA_Achr1G23730_001, GSMUA_Achr1G23740_001, GSMUA_Achr1G23780_001, GSMUA_Achr1G23830_001, GSMUA_Achr1G23850_001, GSMUA_Achr1G23880_001, GSMUA_Achr1G23900_001,
GSMUA_Achr1G23960_001, GSMUA_Achr1G23970_001, GSMUA_Achr1G23980_001, GSMUA_Achr1G24010_001, GSMUA_Achr1G24040_001, GSMUA_Achr1G24070_001, GSMUA_Achr1G24080_001, GSMUA_Achr1G24090_001, GSMUA_Achr1G24120_001, GSMUA_Achr1G24150_001, GSMUA_Achr1G24190_001, GSMUA_Achr1G24280_001, GSMUA_Achr1G24290_001, GSMUA_Achr1G24310_001, GSMUA_Achr1G24320_001, GSMUA_Achr1G24340_001, GSMUA_Achr1G24360_001, GSMUA_Achr1G24400_001, GSMUA_Achr1G24410_001, GSMUA_Achr1G24430_001, GSMUA_Achr1G24490_001, GSMUA_Achr1G24500_001, GSMUA_Achr1G24670_001, GSMUA_Achr1G24680_001, GSMUA_Achr1G24690_001,
GSMUA_Achr1G24750_001, GSMUA_Achr1G24810_001, GSMUA_Achr1G24820_001, GSMUA_Achr1G24830_001, GSMUA_Achr1G24840_001, GSMUA_Achr1G24850_001, GSMUA_Achr1G24860_001, GSMUA_Achr1G24870_001, GSMUA_Achr1G24940_001, GSMUA_Achr1G24950_001, GSMUA_Achr1G25000_001, GSMUA_Achr1G25010_001, GSMUA_Achr1G25120_001, GSMUA_Achr1G25170_001, GSMUA_Achr1G25230_001, GSMUA_Achr1G25240_001, GSMUA_Achr1G25250_001, GSMUA_Achr1G25260_001, GSMUA_Achr1G25270_001, GSMUA_Achr1G25290_001, GSMUA_Achr1G25390_001, GSMUA_Achr1G25400_001, GSMUA_Achr1G25410_001, GSMUA_Achr1G25420_001, GSMUA_Achr1G25430_001,
GSMUA_Achr1G25440_001, GSMUA_Achr1G25480_001, GSMUA_Achr1G25500_001, GSMUA_Achr1G25520_001, GSMUA_Achr1G25540_001, GSMUA_Achr1G25580_001, GSMUA_Achr1G25590_001, GSMUA_Achr1G25630_001, GSMUA_Achr1G25650_001, GSMUA_Achr1G25670_001, GSMUA_Achr1G25720_001, GSMUA_Achr1G25750_001, GSMUA_Achr1G25790_001, GSMUA_Achr1G25830_001, GSMUA_Achr1G25840_001, GSMUA_Achr1G25885_001, GSMUA_Achr1G25890_001, GSMUA_Achr1G25900_001, GSMUA_Achr1G25910_001, GSMUA_Achr1G25980_001, GSMUA_Achr1G25990_001, GSMUA_Achr1G26040_001, GSMUA_Achr1G26050_001, GSMUA_Achr1G26060_001, GSMUA_Achr1G26062_001,
GSMUA_Achr1G26063_001, GSMUA_Achr1G26070_001, GSMUA_Achr1G26120_001, GSMUA_Achr1G26160_001, GSMUA_Achr1G26220_001, GSMUA_Achr1G26260_001, GSMUA_Achr1G26290_001, GSMUA_Achr1G26300_001, GSMUA_Achr1G26370_001, GSMUA_Achr1G26400_001, GSMUA_Achr1G26460_001, GSMUA_Achr1G26470_001, GSMUA_Achr1G26480_001, GSMUA_Achr1G26500_001, GSMUA_Achr1G26520_001, GSMUA_Achr1G26540_001, GSMUA_Achr1G26570_001, GSMUA_Achr1G26590_001, GSMUA_Achr1G26630_001, GSMUA_Achr1G26640_001, GSMUA_Achr1G26650_001, GSMUA_Achr1G26670_001, GSMUA_Achr1G26680_001, GSMUA_Achr1G26710_001, GSMUA_Achr1G26770_001,
GSMUA_Achr1G26780_001, GSMUA_Achr1G26800_001, GSMUA_Achr1G26810_001, GSMUA_Achr1G26850_001, GSMUA_Achr1G26870_001, GSMUA_Achr1G26890_001, GSMUA_Achr1G26990_001, GSMUA_Achr1G27020_001, GSMUA_Achr1G27030_001, GSMUA_Achr1G27060_001, GSMUA_Achr1G27070_001, GSMUA_Achr1G27130_001, GSMUA_Achr1G27140_001, GSMUA_Achr1G27180_001, GSMUA_Achr1G27240_001, GSMUA_Achr1G27250_001, GSMUA_Achr1G27270_001, GSMUA_Achr1G27290_001, GSMUA_Achr1G27320_001, GSMUA_Achr1G27340_001, GSMUA_Achr1G27370_001, GSMUA_Achr1G27380_001, GSMUA_Achr1G27390_001, GSMUA_Achr1G27400_001, GSMUA_Achr1G27410_001,
GSMUA_Achr1G27420_001, GSMUA_Achr1G27450_001, GSMUA_Achr1G27500_001, GSMUA_Achr1G27520_001, GSMUA_Achr1G27530_001, GSMUA_Achr1G27650_001, GSMUA_Achr1G27710_001, GSMUA_Achr1G27720_001, GSMUA_Achr1G27730_001, GSMUA_Achr1G27770_001, GSMUA_Achr1G27840_001, GSMUA_Achr1G27850_001, GSMUA_Achr1G27890_001, GSMUA_Achr1G27940_001, GSMUA_Achr1G27960_001, GSMUA_Achr1G27970_001, GSMUA_Achr1G27980_001, GSMUA_Achr1G28000_001, GSMUA_Achr1G28010_001, GSMUA_Achr1G28020_001, GSMUA_Achr1G28030_001, GSMUA_Achr1G28050_001, GSMUA_Achr1G28140_001, GSMUA_Achr1G28220_001, GSMUA_Achr1G28270_001,
GSMUA_Achr1G28280_001, GSMUA_Achr1G28290_001, GSMUA_Achr1G28300_001, GSMUA_Achr1G28320_001, GSMUA_Achr1G28330_001, GSMUA_Achr1G28340_001, GSMUA_Achr2G00010_001, GSMUA_Achr2G00060_001, GSMUA_Achr2G00130_001, GSMUA_Achr2G00220_001, GSMUA_Achr2G00240_001, GSMUA_Achr2G00300_001, GSMUA_Achr2G00310_001, GSMUA_Achr2G00330_001, GSMUA_Achr2G00350_001, GSMUA_Achr2G00370_001, GSMUA_Achr2G00380_001, GSMUA_Achr2G00400_001, GSMUA_Achr2G00550_001, GSMUA_Achr2G00580_001, GSMUA_Achr2G00610_001, GSMUA_Achr2G00620_001, GSMUA_Achr2G00630_001, GSMUA_Achr2G00640_001, GSMUA_Achr2G00650_001,
GSMUA_Achr2G00680_001, GSMUA_Achr2G00730_001, GSMUA_Achr2G00740_001, GSMUA_Achr2G00780_001, GSMUA_Achr2G00790_001, GSMUA_Achr2G00800_001, GSMUA_Achr2G00870_001, GSMUA_Achr2G00880_001, GSMUA_Achr2G00890_001, GSMUA_Achr2G00910_001, GSMUA_Achr2G01000_001, GSMUA_Achr2G01040_001, GSMUA_Achr2G01060_001, GSMUA_Achr2G01080_001, GSMUA_Achr2G01120_001, GSMUA_Achr2G01160_001, GSMUA_Achr2G01190_001, GSMUA_Achr2G01200_001, GSMUA_Achr2G01260_001, GSMUA_Achr2G01270_001, GSMUA_Achr2G01340_001, GSMUA_Achr2G01350_001, GSMUA_Achr2G01360_001, GSMUA_Achr2G01372_001, GSMUA_Achr2G01412_001,
GSMUA_Achr2G01420_001, GSMUA_Achr2G01480_001, GSMUA_Achr2G01600_001, GSMUA_Achr2G01620_001, GSMUA_Achr2G01630_001, GSMUA_Achr2G01670_001, GSMUA_Achr2G01710_001, GSMUA_Achr2G01740_001, GSMUA_Achr2G01770_001, GSMUA_Achr2G01790_001, GSMUA_Achr2G01810_001, GSMUA_Achr2G01860_001, GSMUA_Achr2G01900_001, GSMUA_Achr2G01960_001, GSMUA_Achr2G01970_001, GSMUA_Achr2G01990_001, GSMUA_Achr2G02020_001, GSMUA_Achr2G02030_001, GSMUA_Achr2G02070_001, GSMUA_Achr2G02080_001, GSMUA_Achr2G02110_001, GSMUA_Achr2G02130_001, GSMUA_Achr2G02180_001, GSMUA_Achr2G02210_001, GSMUA_Achr2G02240_001,
GSMUA_Achr2G02270_001, GSMUA_Achr2G02280_001, GSMUA_Achr2G02290_001, GSMUA_Achr2G02310_001, GSMUA_Achr2G02320_001, GSMUA_Achr2G02330_001, GSMUA_Achr2G02360_001, GSMUA_Achr2G02430_001, GSMUA_Achr2G02440_001, GSMUA_Achr2G02460_001, GSMUA_Achr2G02470_001, GSMUA_Achr2G02480_001, GSMUA_Achr2G02490_001, GSMUA_Achr2G02520_001, GSMUA_Achr2G02580_001, GSMUA_Achr2G02650_001, GSMUA_Achr2G02660_001, GSMUA_Achr2G02700_001, GSMUA_Achr2G02750_001, GSMUA_Achr2G02760_001, GSMUA_Achr2G02780_001, GSMUA_Achr2G02810_001, GSMUA_Achr2G02830_001, GSMUA_Achr2G02870_001, GSMUA_Achr2G02880_001,
GSMUA_Achr2G02900_001, GSMUA_Achr2G02910_001, GSMUA_Achr2G02940_001, GSMUA_Achr2G02980_001, GSMUA_Achr2G02990_001, GSMUA_Achr2G03000_001, GSMUA_Achr2G03010_001, GSMUA_Achr2G03060_001, GSMUA_Achr2G03070_001, GSMUA_Achr2G03110_001, GSMUA_Achr2G03140_001, GSMUA_Achr2G03160_001, GSMUA_Achr2G03170_001, GSMUA_Achr2G03190_001, GSMUA_Achr2G03220_001, GSMUA_Achr2G03250_001, GSMUA_Achr2G03320_001, GSMUA_Achr2G03370_001, GSMUA_Achr2G03380_001, GSMUA_Achr2G03390_001, GSMUA_Achr2G03430_001, GSMUA_Achr2G03560_001, GSMUA_Achr2G03580_001, GSMUA_Achr2G03600_001, GSMUA_Achr2G03630_001,
GSMUA_Achr2G03680_001, GSMUA_Achr2G03690_001, GSMUA_Achr2G03720_001, GSMUA_Achr2G03740_001, GSMUA_Achr2G03760_001, GSMUA_Achr2G03780_001, GSMUA_Achr2G03790_001, GSMUA_Achr2G03800_001, GSMUA_Achr2G03820_001, GSMUA_Achr2G03890_001, GSMUA_Achr2G03910_001, GSMUA_Achr2G03940_001, GSMUA_Achr2G03950_001, GSMUA_Achr2G03962_001, GSMUA_Achr2G03963_001, GSMUA_Achr2G03990_001, GSMUA_Achr2G04080_001, GSMUA_Achr2G04130_001, GSMUA_Achr2G04160_001, GSMUA_Achr2G04180_001, GSMUA_Achr2G04220_001, GSMUA_Achr2G04230_001, GSMUA_Achr2G04300_001, GSMUA_Achr2G04340_001, GSMUA_Achr2G04350_001,
GSMUA_Achr2G04380_001, GSMUA_Achr2G04420_001, GSMUA_Achr2G04460_001, GSMUA_Achr2G04480_001, GSMUA_Achr2G04510_001, GSMUA_Achr2G04520_001, GSMUA_Achr2G04530_001, GSMUA_Achr2G04540_001, GSMUA_Achr2G04570_001, GSMUA_Achr2G04580_001, GSMUA_Achr2G04590_001, GSMUA_Achr2G04820_001, GSMUA_Achr2G04830_001, GSMUA_Achr2G04850_001, GSMUA_Achr2G04860_001, GSMUA_Achr2G04890_001, GSMUA_Achr2G04920_001, GSMUA_Achr2G04930_001, GSMUA_Achr2G04940_001, GSMUA_Achr2G05010_001, GSMUA_Achr2G05020_001, GSMUA_Achr2G05040_001, GSMUA_Achr2G05060_001, GSMUA_Achr2G05080_001, GSMUA_Achr2G05092_001,
GSMUA_Achr2G05100_001, GSMUA_Achr2G05130_001, GSMUA_Achr2G05140_001, GSMUA_Achr2G05170_001, GSMUA_Achr2G05190_001, GSMUA_Achr2G05220_001, GSMUA_Achr2G05240_001, GSMUA_Achr2G05250_001, GSMUA_Achr2G05260_001, GSMUA_Achr2G05280_001, GSMUA_Achr2G05290_001, GSMUA_Achr2G05300_001, GSMUA_Achr2G05320_001, GSMUA_Achr2G05330_001, GSMUA_Achr2G05350_001, GSMUA_Achr2G05360_001, GSMUA_Achr2G05380_001, GSMUA_Achr2G05400_001, GSMUA_Achr2G05410_001, GSMUA_Achr2G05430_001, GSMUA_Achr2G05440_001, GSMUA_Achr2G05450_001, GSMUA_Achr2G05460_001, GSMUA_Achr2G05480_001, GSMUA_Achr2G05550_001,
GSMUA_Achr2G05580_001, GSMUA_Achr2G05660_001, GSMUA_Achr2G05680_001, GSMUA_Achr2G05690_001, GSMUA_Achr2G05860_001, GSMUA_Achr2G05870_001, GSMUA_Achr2G05880_001, GSMUA_Achr2G05900_001, GSMUA_Achr2G05940_001, GSMUA_Achr2G06010_001, GSMUA_Achr2G06070_001, GSMUA_Achr2G06080_001, GSMUA_Achr2G06100_001, GSMUA_Achr2G06110_001, GSMUA_Achr2G06140_001, GSMUA_Achr2G06150_001, GSMUA_Achr2G06160_001, GSMUA_Achr2G06170_001, GSMUA_Achr2G06200_001, GSMUA_Achr2G06230_001, GSMUA_Achr2G06240_001, GSMUA_Achr2G06280_001, GSMUA_Achr2G06290_001, GSMUA_Achr2G06310_001, GSMUA_Achr2G06360_001,
GSMUA_Achr2G06390_001, GSMUA_Achr2G06450_001, GSMUA_Achr2G06520_001, GSMUA_Achr2G06570_001, GSMUA_Achr2G06580_001, GSMUA_Achr2G06600_001, GSMUA_Achr2G06650_001, GSMUA_Achr2G06660_001, GSMUA_Achr2G06690_001, GSMUA_Achr2G06700_001, GSMUA_Achr2G06710_001, GSMUA_Achr2G06750_001, GSMUA_Achr2G06760_001, GSMUA_Achr2G06770_001, GSMUA_Achr2G06780_001, GSMUA_Achr2G06850_001, GSMUA_Achr2G06860_001, GSMUA_Achr2G06900_001, GSMUA_Achr2G06930_001, GSMUA_Achr2G06960_001, GSMUA_Achr2G07010_001, GSMUA_Achr2G07020_001, GSMUA_Achr2G07060_001, GSMUA_Achr2G07160_001, GSMUA_Achr2G07180_001,
GSMUA_Achr2G07190_001, GSMUA_Achr2G07210_001, GSMUA_Achr2G07250_001, GSMUA_Achr2G07260_001, GSMUA_Achr2G07290_001, GSMUA_Achr2G07302_001, GSMUA_Achr2G07320_001, GSMUA_Achr2G07350_001, GSMUA_Achr2G07400_001, GSMUA_Achr2G07410_001, GSMUA_Achr2G07450_001, GSMUA_Achr2G07460_001, GSMUA_Achr2G07470_001, GSMUA_Achr2G07490_001, GSMUA_Achr2G07500_001, GSMUA_Achr2G07510_001, GSMUA_Achr2G07512_001, GSMUA_Achr2G07530_001, GSMUA_Achr2G07550_001, GSMUA_Achr2G07570_001, GSMUA_Achr2G07580_001, GSMUA_Achr2G07590_001, GSMUA_Achr2G07620_001, GSMUA_Achr2G07630_001, GSMUA_Achr2G07660_001,
GSMUA_Achr2G07670_001, GSMUA_Achr2G07690_001, GSMUA_Achr2G07720_001, GSMUA_Achr2G07730_001, GSMUA_Achr2G07760_001, GSMUA_Achr2G07780_001, GSMUA_Achr2G07800_001, GSMUA_Achr2G07810_001, GSMUA_Achr2G07850_001, GSMUA_Achr2G07860_001, GSMUA_Achr2G07910_001, GSMUA_Achr2G07930_001, GSMUA_Achr2G07940_001, GSMUA_Achr2G08040_001, GSMUA_Achr2G08100_001, GSMUA_Achr2G08110_001, GSMUA_Achr2G08120_001, GSMUA_Achr2G08190_001, GSMUA_Achr2G08220_001, GSMUA_Achr2G08260_001, GSMUA_Achr2G08270_001, GSMUA_Achr2G08280_001, GSMUA_Achr2G08470_001, GSMUA_Achr2G08590_001, GSMUA_Achr2G08600_001,
GSMUA_Achr2G08610_001, GSMUA_Achr2G08620_001, GSMUA_Achr2G08730_001, GSMUA_Achr2G08790_001, GSMUA_Achr2G08870_001, GSMUA_Achr2G08910_001, GSMUA_Achr2G08920_001, GSMUA_Achr2G08950_001, GSMUA_Achr2G08960_001, GSMUA_Achr2G08980_001, GSMUA_Achr2G09000_001, GSMUA_Achr2G09010_001, GSMUA_Achr2G09070_001, GSMUA_Achr2G09080_001, GSMUA_Achr2G09240_001, GSMUA_Achr2G09260_001, GSMUA_Achr2G09320_001, GSMUA_Achr2G09350_001, GSMUA_Achr2G09370_001, GSMUA_Achr2G09380_001, GSMUA_Achr2G09430_001, GSMUA_Achr2G09440_001, GSMUA_Achr2G09470_001, GSMUA_Achr2G09520_001, GSMUA_Achr2G09530_001,
GSMUA_Achr2G09540_001, GSMUA_Achr2G09550_001, GSMUA_Achr2G09580_001, GSMUA_Achr2G09590_001, GSMUA_Achr2G09600_001, GSMUA_Achr2G09640_001, GSMUA_Achr2G09680_001, GSMUA_Achr2G09710_001, GSMUA_Achr2G09750_001, GSMUA_Achr2G09810_001, GSMUA_Achr2G09860_001, GSMUA_Achr2G09870_001, GSMUA_Achr2G09910_001, GSMUA_Achr2G09920_001, GSMUA_Achr2G09960_001, GSMUA_Achr2G10000_001, GSMUA_Achr2G10012_001, GSMUA_Achr2G10020_001, GSMUA_Achr2G10090_001, GSMUA_Achr2G10130_001, GSMUA_Achr2G10140_001, GSMUA_Achr2G10150_001, GSMUA_Achr2G10190_001, GSMUA_Achr2G10230_001, GSMUA_Achr2G10250_001,
GSMUA_Achr2G10260_001, GSMUA_Achr2G10280_001, GSMUA_Achr2G10300_001, GSMUA_Achr2G10330_001, GSMUA_Achr2G10390_001, GSMUA_Achr2G10400_001, GSMUA_Achr2G10440_001, GSMUA_Achr2G10450_001, GSMUA_Achr2G10470_001, GSMUA_Achr2G10490_001, GSMUA_Achr2G10500_001, GSMUA_Achr2G10510_001, GSMUA_Achr2G10520_001, GSMUA_Achr2G10570_001, GSMUA_Achr2G10690_001, GSMUA_Achr2G10780_001, GSMUA_Achr2G10890_001, GSMUA_Achr2G10990_001, GSMUA_Achr2G11000_001, GSMUA_Achr2G11050_001, GSMUA_Achr2G11080_001, GSMUA_Achr2G11110_001, GSMUA_Achr2G11180_001, GSMUA_Achr2G11230_001, GSMUA_Achr2G11240_001,
GSMUA_Achr2G11250_001, GSMUA_Achr2G11270_001, GSMUA_Achr2G11310_001, GSMUA_Achr2G11340_001, GSMUA_Achr2G11350_001, GSMUA_Achr2G11360_001, GSMUA_Achr2G11380_001, GSMUA_Achr2G11400_001, GSMUA_Achr2G11420_001, GSMUA_Achr2G11430_001, GSMUA_Achr2G11550_001, GSMUA_Achr2G11570_001, GSMUA_Achr2G11590_001, GSMUA_Achr2G11610_001, GSMUA_Achr2G11640_001, GSMUA_Achr2G11650_001, GSMUA_Achr2G11760_001, GSMUA_Achr2G11780_001, GSMUA_Achr2G11790_001, GSMUA_Achr2G11820_001, GSMUA_Achr2G11830_001, GSMUA_Achr2G11850_001, GSMUA_Achr2G11860_001, GSMUA_Achr2G11890_001, GSMUA_Achr2G11900_001,
GSMUA_Achr2G11902_001, GSMUA_Achr2G11910_001, GSMUA_Achr2G11920_001, GSMUA_Achr2G11990_001, GSMUA_Achr2G12000_001, GSMUA_Achr2G12030_001, GSMUA_Achr2G12040_001, GSMUA_Achr2G12110_001, GSMUA_Achr2G12120_001, GSMUA_Achr2G12130_001, GSMUA_Achr2G12230_001, GSMUA_Achr2G12240_001, GSMUA_Achr2G12280_001, GSMUA_Achr2G12290_001, GSMUA_Achr2G12300_001, GSMUA_Achr2G12310_001, GSMUA_Achr2G12330_001, GSMUA_Achr2G12340_001, GSMUA_Achr2G12360_001, GSMUA_Achr2G12390_001, GSMUA_Achr2G12400_001, GSMUA_Achr2G12420_001, GSMUA_Achr2G12470_001, GSMUA_Achr2G12480_001, GSMUA_Achr2G12490_001,
GSMUA_Achr2G12500_001, GSMUA_Achr2G12510_001, GSMUA_Achr2G12552_001, GSMUA_Achr2G12610_001, GSMUA_Achr2G12620_001, GSMUA_Achr2G12640_001, GSMUA_Achr2G12650_001, GSMUA_Achr2G12680_001, GSMUA_Achr2G12682_001, GSMUA_Achr2G12700_001, GSMUA_Achr2G12760_001, GSMUA_Achr2G12780_001, GSMUA_Achr2G12790_001, GSMUA_Achr2G12800_001, GSMUA_Achr2G12830_001, GSMUA_Achr2G12840_001, GSMUA_Achr2G12850_001, GSMUA_Achr2G12870_001, GSMUA_Achr2G12880_001, GSMUA_Achr2G12910_001, GSMUA_Achr2G12920_001, GSMUA_Achr2G12950_001, GSMUA_Achr2G12970_001, GSMUA_Achr2G12990_001, GSMUA_Achr2G13010_001,
GSMUA_Achr2G13050_001, GSMUA_Achr2G13140_001, GSMUA_Achr2G13160_001, GSMUA_Achr2G13170_001, GSMUA_Achr2G13190_001, GSMUA_Achr2G13200_001, GSMUA_Achr2G13320_001, GSMUA_Achr2G13330_001, GSMUA_Achr2G13350_001, GSMUA_Achr2G13380_001, GSMUA_Achr2G13400_001, GSMUA_Achr2G13440_001, GSMUA_Achr2G13450_001, GSMUA_Achr2G13460_001, GSMUA_Achr2G13470_001, GSMUA_Achr2G13520_001, GSMUA_Achr2G13530_001, GSMUA_Achr2G13550_001, GSMUA_Achr2G13560_001, GSMUA_Achr2G13590_001, GSMUA_Achr2G13600_001, GSMUA_Achr2G13610_001, GSMUA_Achr2G13650_001, GSMUA_Achr2G13670_001, GSMUA_Achr2G13700_001,
GSMUA_Achr2G13730_001, GSMUA_Achr2G13740_001, GSMUA_Achr2G13750_001, GSMUA_Achr2G13770_001, GSMUA_Achr2G13780_001, GSMUA_Achr2G13790_001, GSMUA_Achr2G13850_001, GSMUA_Achr2G13880_001, GSMUA_Achr2G13900_001, GSMUA_Achr2G13920_001, GSMUA_Achr2G13930_001, GSMUA_Achr2G13940_001, GSMUA_Achr2G13950_001, GSMUA_Achr2G13960_001, GSMUA_Achr2G13970_001, GSMUA_Achr2G13990_001, GSMUA_Achr2G14000_001, GSMUA_Achr2G14030_001, GSMUA_Achr2G14050_001, GSMUA_Achr2G14090_001, GSMUA_Achr2G14120_001, GSMUA_Achr2G14140_001, GSMUA_Achr2G14170_001, GSMUA_Achr2G14270_001, GSMUA_Achr2G14290_001,
GSMUA_Achr2G14310_001, GSMUA_Achr2G14420_001, GSMUA_Achr2G14470_001, GSMUA_Achr2G14570_001, GSMUA_Achr2G14590_001, GSMUA_Achr2G14640_001, GSMUA_Achr2G14650_001, GSMUA_Achr2G14660_001, GSMUA_Achr2G14690_001, GSMUA_Achr2G14700_001, GSMUA_Achr2G14710_001, GSMUA_Achr2G14720_001, GSMUA_Achr2G14730_001, GSMUA_Achr2G14750_001, GSMUA_Achr2G14760_001, GSMUA_Achr2G14790_001, GSMUA_Achr2G14860_001, GSMUA_Achr2G14940_001, GSMUA_Achr2G14970_001, GSMUA_Achr2G14990_001, GSMUA_Achr2G15020_001, GSMUA_Achr2G15030_001, GSMUA_Achr2G15040_001, GSMUA_Achr2G15140_001, GSMUA_Achr2G15160_001,
GSMUA_Achr2G15170_001, GSMUA_Achr2G15200_001, GSMUA_Achr2G15250_001, GSMUA_Achr2G15300_001, GSMUA_Achr2G15320_001, GSMUA_Achr2G15330_001, GSMUA_Achr2G15340_001, GSMUA_Achr2G15380_001, GSMUA_Achr2G15392_001, GSMUA_Achr2G15440_001, GSMUA_Achr2G15450_001, GSMUA_Achr2G15490_001, GSMUA_Achr2G15530_001, GSMUA_Achr2G15550_001, GSMUA_Achr2G15590_001, GSMUA_Achr2G15620_001, GSMUA_Achr2G15630_001, GSMUA_Achr2G15650_001, GSMUA_Achr2G15660_001, GSMUA_Achr2G15670_001, GSMUA_Achr2G15680_001, GSMUA_Achr2G15710_001, GSMUA_Achr2G15730_001, GSMUA_Achr2G15740_001, GSMUA_Achr2G15760_001,
GSMUA_Achr2G15770_001, GSMUA_Achr2G15780_001, GSMUA_Achr2G15840_001, GSMUA_Achr2G15910_001, GSMUA_Achr2G15940_001, GSMUA_Achr2G15950_001, GSMUA_Achr2G15960_001, GSMUA_Achr2G16080_001, GSMUA_Achr2G16090_001, GSMUA_Achr2G16130_001, GSMUA_Achr2G16170_001, GSMUA_Achr2G16200_001, GSMUA_Achr2G16310_001, GSMUA_Achr2G16350_001, GSMUA_Achr2G16360_001, GSMUA_Achr2G16380_001, GSMUA_Achr2G16390_001, GSMUA_Achr2G16460_001, GSMUA_Achr2G16570_001, GSMUA_Achr2G16610_001, GSMUA_Achr2G16620_001, GSMUA_Achr2G16630_001, GSMUA_Achr2G16660_001, GSMUA_Achr2G16670_001, GSMUA_Achr2G16700_001,
GSMUA_Achr2G16720_001, GSMUA_Achr2G16730_001, GSMUA_Achr2G16740_001, GSMUA_Achr2G16760_001, GSMUA_Achr2G16790_001, GSMUA_Achr2G16810_001, GSMUA_Achr2G16830_001, GSMUA_Achr2G16920_001, GSMUA_Achr2G16930_001, GSMUA_Achr2G16970_001, GSMUA_Achr2G17010_001, GSMUA_Achr2G17020_001, GSMUA_Achr2G17030_001, GSMUA_Achr2G17100_001, GSMUA_Achr2G17110_001, GSMUA_Achr2G17140_001, GSMUA_Achr2G17150_001, GSMUA_Achr2G17160_001, GSMUA_Achr2G17190_001, GSMUA_Achr2G17260_001, GSMUA_Achr2G17320_001, GSMUA_Achr2G17332_001, GSMUA_Achr2G17340_001, GSMUA_Achr2G17380_001, GSMUA_Achr2G17390_001,
GSMUA_Achr2G17450_001, GSMUA_Achr2G17460_001, GSMUA_Achr2G17480_001, GSMUA_Achr2G17490_001, GSMUA_Achr2G17510_001, GSMUA_Achr2G17520_001, GSMUA_Achr2G17530_001, GSMUA_Achr2G17550_001, GSMUA_Achr2G17580_001, GSMUA_Achr2G17650_001, GSMUA_Achr2G17690_001, GSMUA_Achr2G17710_001, GSMUA_Achr2G17720_001, GSMUA_Achr2G17730_001, GSMUA_Achr2G17740_001, GSMUA_Achr2G17750_001, GSMUA_Achr2G17870_001, GSMUA_Achr2G17880_001, GSMUA_Achr2G17920_001, GSMUA_Achr2G17940_001, GSMUA_Achr2G17950_001, GSMUA_Achr2G17960_001, GSMUA_Achr2G17990_001, GSMUA_Achr2G18000_001, GSMUA_Achr2G18040_001,
GSMUA_Achr2G18070_001, GSMUA_Achr2G18090_001, GSMUA_Achr2G18120_001, GSMUA_Achr2G18150_001, GSMUA_Achr2G18170_001, GSMUA_Achr2G18210_001, GSMUA_Achr2G18300_001, GSMUA_Achr2G18310_001, GSMUA_Achr2G18320_001, GSMUA_Achr2G18330_001, GSMUA_Achr2G18350_001, GSMUA_Achr2G18360_001, GSMUA_Achr2G18370_001, GSMUA_Achr2G18380_001, GSMUA_Achr2G18440_001, GSMUA_Achr2G18480_001, GSMUA_Achr2G18500_001, GSMUA_Achr2G18510_001, GSMUA_Achr2G18520_001, GSMUA_Achr2G18530_001, GSMUA_Achr2G18540_001, GSMUA_Achr2G18560_001, GSMUA_Achr2G18580_001, GSMUA_Achr2G18620_001, GSMUA_Achr2G18650_001,
GSMUA_Achr2G18660_001, GSMUA_Achr2G18670_001, GSMUA_Achr2G18680_001, GSMUA_Achr2G18690_001, GSMUA_Achr2G18720_001, GSMUA_Achr2G18730_001, GSMUA_Achr2G18760_001, GSMUA_Achr2G18810_001, GSMUA_Achr2G18830_001, GSMUA_Achr2G18850_001, GSMUA_Achr2G18880_001, GSMUA_Achr2G18960_001, GSMUA_Achr2G18980_001, GSMUA_Achr2G19050_001, GSMUA_Achr2G19070_001, GSMUA_Achr2G19090_001, GSMUA_Achr2G19110_001, GSMUA_Achr2G19150_001, GSMUA_Achr2G19190_001, GSMUA_Achr2G19220_001, GSMUA_Achr2G19250_001, GSMUA_Achr2G19270_001, GSMUA_Achr2G19320_001, GSMUA_Achr2G19350_001, GSMUA_Achr2G19370_001,
GSMUA_Achr2G19380_001, GSMUA_Achr2G19390_001, GSMUA_Achr2G19400_001, GSMUA_Achr2G19450_001, GSMUA_Achr2G19460_001, GSMUA_Achr2G19520_001, GSMUA_Achr2G19570_001, GSMUA_Achr2G19590_001, GSMUA_Achr2G19600_001, GSMUA_Achr2G19640_001, GSMUA_Achr2G19680_001, GSMUA_Achr2G19700_001, GSMUA_Achr2G19710_001, GSMUA_Achr2G19730_001, GSMUA_Achr2G19760_001, GSMUA_Achr2G19780_001, GSMUA_Achr2G19840_001, GSMUA_Achr2G19870_001, GSMUA_Achr2G19930_001, GSMUA_Achr2G19950_001, GSMUA_Achr2G19970_001, GSMUA_Achr2G19990_001, GSMUA_Achr2G20030_001, GSMUA_Achr2G20090_001, GSMUA_Achr2G20100_001,
GSMUA_Achr2G20140_001, GSMUA_Achr2G20180_001, GSMUA_Achr2G20200_001, GSMUA_Achr2G20240_001, GSMUA_Achr2G20260_001, GSMUA_Achr2G20280_001, GSMUA_Achr2G20310_001, GSMUA_Achr2G20350_001, GSMUA_Achr2G20400_001, GSMUA_Achr2G20440_001, GSMUA_Achr2G20500_001, GSMUA_Achr2G20550_001, GSMUA_Achr2G20560_001, GSMUA_Achr2G20570_001, GSMUA_Achr2G20580_001, GSMUA_Achr2G20600_001, GSMUA_Achr2G20620_001, GSMUA_Achr2G20630_001, GSMUA_Achr2G20660_001, GSMUA_Achr2G20670_001, GSMUA_Achr2G20680_001, GSMUA_Achr2G20720_001, GSMUA_Achr2G20730_001, GSMUA_Achr2G20800_001, GSMUA_Achr2G20820_001

Regulon: GSMUA_Achr7G27540_001 targets
